Gut microbiome atlas model msp_1375: Cysteine and methionine metabolism
Organism: unclassified Dialister (metagenomic species pangenome msp_1375)
28 reactions.
The model file names no subsystems; reactions are grouped by the subsystem or pathway that their identifiers have in BiGG, VMH, KEGG or MetaCyc, so a group may be only a fragment of its pathway.

1. L-Serine hydro-lyase (deaminating), EC 4.3.1.17
   L-Serine <-> H2O + Dehydroalanine  (cytosol)

2. L-Cysteine L-homocysteine-lyase (deaminating), EC 4.1.99.1, 4.4.1.1, 4.4.1.8
   H2O + L-Cysteine -> NH3 + Pyruvate + H2S  (cytosol)

3. L-Cystine Lysteine-lyase (deaminating), EC 4.4.1.1, 4.4.1.8
   H2O + L-Cystine <-> NH3 + Pyruvate + Thiocysteine  (cytosol)

4. O-Acetyl-L-homoserine acetate-lyase (adding methanethiol), EC 2.5.1.49, 4.2.99.8, 4.2.99.10
   H2S + O-Acetyl-L-homoserine -> Acetate + H+ + Homocysteine  (cytosol)

5. O-Acetyl-L-homoserine succinate-lyase (adding cysteine), EC 2.5.1.49, 4.2.99.9
   L-Cysteine + O-Acetyl-L-homoserine <-> Acetate + Cystathionine  (cytosol)

6. S-Adenosyl-L-homocysteine hydrolase, EC 3.3.1.1
   Adenosine + Homocysteine -> H2O + S-Adenosyl-homocysteine  (cytosol)

7. S-Adenosyl-L-homocysteine homocysteinylribohydrolase, EC 3.2.2.9
   H2O + S-Adenosyl-homocysteine <-> Adenine + S-Ribosylhomocysteine  (cytosol)

8. 5'-Methylthioadenosine:orthophosphate, EC 2.4.2.28
   Phosphate + H+ + 5-Methylthioadenosine <-> Adenine + methylthioribose-1-phosphate  (cytosol)

9. 5-Methylthio-5-deoxy-D-ribose-1-phosphate ketol-isomerase, EC 5.3.1.23
   methylthioribose-1-phosphate <-> methylthioribulose-1-phosphate  (cytosol)

10. S-Methyl-5-thio-D-ribulose-1-phosphate hydro-lyase, EC 4.2.1.109
   methylthioribulose-1-phosphate -> H2O + 2,3-diketo5-methylthio-1-phosphopentane  (cytosol)

11. S-Adenosyl-L-methionine:L-homocysteine S-methyltransferase, EC 2.1.1.10
   S-Adenosyl-L-methionine + Homocysteine -> S-Adenosyl-homocysteine + L-Methionine + H+  (cytosol)

12. ATP:L-methione S-adenosyltransferase, EC 2.5.1.6
   H2O + ATP + L-Methionine <-> Phosphate + PPi + S-Adenosyl-L-methionine  (cytosol)

13. S-Adenosyl-L-methionine carboxy-lyase, EC 4.1.1.50
   S-Adenosyl-L-methionine + H+ -> CO2 + S-Adenosylmethioninamine  (cytosol)

14. S-Adenosylmethioninamine:putrescine 3-aminopropyltransferase, EC 2.5.1.16
   Putrescine + S-Adenosylmethioninamine -> H+ + 5-Methylthioadenosine + Spermidine  (cytosol)

15. S-Adenosylmethioninamine:putrescine 3-aminopropyltransferase, EC 2.5.1.16, 2.5.1.22
   Spermidine + S-Adenosylmethioninamine -> H+ + 5-Methylthioadenosine + Spermine  (cytosol)

16. S-Adenosyl-L-methionine:DNA (cytosine-5-)-methyltransferase, EC 2.1.1.37
   S-Adenosyl-L-methionine + DNA cytosine -> S-Adenosyl-homocysteine + H+ + DNA 5-methylcytosine  (cytosol)

17. 2-keto-4-methylthiobutyrate transamination, EC 2.6.1.5, 2.6.1.57
   L-Glutamate + 4-methylthio 2-oxobutyrate <-> 2-Oxoglutarate + L-Methionine  (cytosol)

18. L-Cysteine:2-oxoglutarate aminotransferase, EC 2.6.1.3, 2.6.1.1
   2-Oxoglutarate + L-Cysteine <-> L-Glutamate + Mercaptopyruvate  (cytosol)

19. L-Cysteate:2-oxoglutarate aminotransferase, EC 2.6.1.1
   2-Oxoglutarate + L-Cysteate <-> L-Glutamate + 3-Sulfopyruvate  (cytosol)

20. 3-Sulfino-L-alanine:2-oxoglutarate aminotransferase, EC 2.6.1.1
   L-Glutamate + 3-Sulfinopyruvate -> 2-Oxoglutarate + 3-Sulfinoalanine  (cytosol)

21. 5-Methyltetrahydrofolate:L-homocysteine S-methyltransferase, EC 2.1.1.13, 2.1.1.14
   5-Methyltetrahydrofolate + Homocysteine -> L-Methionine + Tetrahydrofolate  (cytosol)

22. O-Succinyl-L-homoserine succinate-lyase (adding cysteine), EC 2.5.1.48, 4.2.99.9, 2.5.1.-
   H2S + O-Succinyl-L-homoserine -> Succinate + H+ + Homocysteine  (cytosol)

23. L-Cysteine:oxygen oxidoreductase, EC 1.13.11.20
   O2 + L-Cysteine -> H+ + 3-Sulfinoalanine  (cytosol)

24. Acetyl-CoA:L-homoserine O-acetyltransferase, EC 2.3.1.31
   Acetyl-CoA + L-Homoserine -> CoA + O-Acetyl-L-homoserine  (cytosol)

25. O-Acetyl-L-homoserine acetate-lyase (adding methanethiol), EC 2.5.1.49
   H2S2O3 + O-Acetyl-L-homoserine + trdrd -> Acetate + Sulfite + Homocysteine + trdox  (cytosol)

26. Succinyl-CoA:L-homoserine O-succinyltransferase, EC 2.3.1.46
   Succinyl-CoA + L-Homoserine -> CoA + O-Succinyl-L-homoserine  (cytosol)

27. O-Succinyl-L-homoserine succinate-lyase (adding cysteine), EC 2.5.1.48, 4.2.99.9
   H2O + O-Succinyl-L-homoserine -> NH3 + Succinate + H+ + 2-Oxobutyrate  (cytosol)

28. L-cysteate bisulfite-lyase (deaminating), EC 4.4.1.25
   H2O + L-Cysteate -> NH3 + Pyruvate + Sulfite  (cytosol)